A KEGG organism pathway
Organism: Planctellipticum variicoloris (Prokaryotes > Bacteria > Planctomycetota > Planctellipticum)
The steps and any description are KEGG's general ones. This genome's genes are matched to them by orthology.

## Reaction sequence 1
Step 1: Phosphoenolpyruvate + CO2 => Oxaloacetate. Orthophosphate + Oxaloacetate <=> H2O + Phosphoenolpyruvate + CO2 (R00345, EC 4.1.1.31). Catalysed by phosphoenolpyruvate carboxylase: ppc (SH412_000396).
Step 2: Oxaloacetate => (S)-Malate. (S)-Malate + NAD+ <=> Oxaloacetate + NADH + H+ (R00342, EC 1.1.1.37). Catalysed by malate dehydrogenase: SH412_004584.

## Reaction sequence 2 (genes listed for only part of it)
Step 1: CO2 + D-Ribulose 1,5-bisphosphate => 3-Phospho-D-glycerate. Reaction R00024. No gene is listed for this step.
Step 2: 3-Phospho-D-glycerate => 3-Phospho-D-glyceroyl phosphate. ATP + 3-Phospho-D-glycerate <=> ADP + 3-Phospho-D-glyceroyl phosphate (R01512, EC 2.7.2.3). Catalysed by phosphoglycerate kinase: SH412_005190.
Step 3: 3-Phospho-D-glyceroyl phosphate => D-Glyceraldehyde 3-phosphate. D-Glyceraldehyde 3-phosphate + Orthophosphate + NAD+ <=> 3-Phospho-D-glyceroyl phosphate + NADH + H+ (R01061, EC 1.2.1.12). Catalysed by glyceraldehyde 3-phosphate dehydrogenase (phosphorylating): gap (SH412_002207).
Step 4: D-Glyceraldehyde 3-phosphate <=> Glycerone phosphate (R01015, EC 5.3.1.1). Catalysed by triosephosphate isomerase (TIM): tpiA (SH412_004171).
Step 5: D-Glyceraldehyde 3-phosphate + Glycerone phosphate => D-Fructose 1,6-bisphosphate. D-Fructose 1,6-bisphosphate <=> Glycerone phosphate + D-Glyceraldehyde 3-phosphate (R01068, EC 4.1.2.13). Catalysed by fructose-bisphosphate aldolase, class II: fbaA (SH412_003131).
Step 6: D-Fructose 1,6-bisphosphate => D-Fructose 6-phosphate. Reaction R00762. No gene is listed for this step.
Step 7: D-Fructose 6-phosphate + D-Glyceraldehyde 3-phosphate <=> D-Erythrose 4-phosphate + D-Xylulose 5-phosphate (R01067, EC 2.2.1.1). Catalysed by transketolase: tkt (SH412_002900).
Step 8: D-Erythrose 4-phosphate + Glycerone phosphate => Sedoheptulose 1,7-bisphosphate. Sedoheptulose 1,7-bisphosphate <=> Glycerone phosphate + D-Erythrose 4-phosphate (R01829, EC 4.1.2.13). Catalysed by fructose-bisphosphate aldolase, class II: fbaA.
Step 9: From the product of step 7: D-Erythrose 4-phosphate + D-Fructose 6-phosphate => Sedoheptulose 7-phosphate + D-Glyceraldehyde 3-phosphate. Sedoheptulose 7-phosphate + D-Glyceraldehyde 3-phosphate <=> D-Erythrose 4-phosphate + D-Fructose 6-phosphate (R08575, EC 2.2.1.2). Catalysed by transaldolase: SH412_001023.
Step 10: From the product of step 8: Sedoheptulose 1,7-bisphosphate => Sedoheptulose 7-phosphate. Reaction R01845. No gene is listed for this step.
Step 11: Sedoheptulose 7-phosphate + D-Glyceraldehyde 3-phosphate <=> D-Ribose 5-phosphate + D-Xylulose 5-phosphate (R01641, EC 2.2.1.1). Catalysed by transketolase: tkt.
Step 12: D-Ribose 5-phosphate <=> D-Ribulose 5-phosphate (R01056, EC 5.3.1.6). Catalysed by ribose 5-phosphate isomerase B: rpiB (SH412_001464), rpiB (SH412_003501).
Step 13: From the product of step 11: D-Xylulose 5-phosphate => D-Ribulose 5-phosphate. D-Ribulose 5-phosphate <=> D-Xylulose 5-phosphate (R01529, EC 5.1.3.1). Catalysed by ribulose-phosphate 3-epimerase: rpe (SH412_002206).
Step 14: D-Ribulose 5-phosphate => D-Ribulose 1,5-bisphosphate. Reaction R01523. No gene is listed for this step.

## Further reactions
Pyruvate => Phosphoenolpyruvate. ATP + Pyruvate + Orthophosphate <=> AMP + Phosphoenolpyruvate + Diphosphate (R00206, EC 2.7.9.1). Catalysed by pyruvate, orthophosphate dikinase: ppdK (SH412_002590).
Oxaloacetate => Phosphoenolpyruvate. ATP + Oxaloacetate <=> ADP + Phosphoenolpyruvate + CO2 (R00341, EC 4.1.1.49). Catalysed by phosphoenolpyruvate carboxykinase (ATP): pckA (SH412_001842).

The pathway described above: Carbon fixation in photosynthetic organisms - Planctellipticum variicoloris
KEGG pathway pvar00710
Class: Metabolism > Energy metabolism

## Modules complete in this genome
CAM (Crassulacean acid metabolism), dark (M00168)
